Organism: Zea mays B73
Source: MaizeGDB_E2P2_B73 E2P2 pathway table (computationally predicted pathway/genome database)

Reactions in order:
1. S-adenosyl-L-methionine + 5-amino-1-(5-phospho-β-D-ribosyl)imidazole => 4-amino-2-methyl-5-(phosphooxymethyl)pyrimidine + 5'-deoxyadenosine + L-methionine + formate + carbon monoxide + 3 H+ (EC 4.1.99.17)
   enzyme: phosphomethylpyrimidine synthase, encoded by Zm00001eb051950
2. 4-amino-2-methyl-5-(phosphooxymethyl)pyrimidine + ATP => 4-amino-2-methyl-5-(diphosphooxymethyl)pyrimidine + ADP (EC 2.7.4.7)
   no enzyme is linked to this step in the database

Genes (1): Zm00001eb051950

This is the pathway 4-amino-2-methyl-5-diphosphomethylpyrimidine biosynthesis

Identifier: PWY-6890
Synonyms: HMP-PP biosynthesis
Pathway class: 4-amino-2-methyl-5-diphosphomethylpyrimidine biosynthesis
Linked pathways: 5-amino-1-(5-phospho-β-D-ribosyl)imidazole -> 5-Aminoimidazole Ribonucleotide Biosynthesis; 4-amino-2-methyl-5-(diphosphooxymethyl)pyrimidine -> thiamine diphosphate biosynthesis I (E. coli); 5-amino-1-(5-phospho-β-D-ribosyl)imidazole -> 5-aminoimidazole ribonucleotide biosynthesis I -> 5-aminoimidazole ribonucleotide biosynthesis II; 4-amino-2-methyl-5-(diphosphooxymethyl)pyrimidine -> thiamine diphosphate biosynthesis I (E. coli)
Evidence in the reference record: experimental

Summary (from the reference record of this pathway):
General Background Thiamin diphosphate, also known as vitamin B1, is known to play a fundamental role in energy metabolism. It is an essential cofactor for a variety of enzymes such as transketolase, pyruvate dehydrogenase, pyruvate decarboxylase, and α-ketoglutarate dehydrogenase [PMID 15326535]. Its discovery followed from the original early research on the anti-beriberi factor found in rice bran. Beriberi, a neurological disease, was particularly prevalent in Asia, where the refining of rice resulted in the removal of the thiamin-containing husk. Thiamin is synthesized de novo by microorganisms, plants and some lower eukaryotes (e.g. Plasmodium), but not by higher eukaryotes, which must obtain it through their diet. Thiamin biosynthesis is composed of the separate formation of the pyrimidine and thiazole moieties, which are subsequently coupled to form thiamine phosphate (see for example thiamine diphosphate biosynthesis II (Bacillus)). About This Pathway This pathway describes the synthesis of the pyrimidine moiety of thiamin. Starting with 5-amino-1-(5-phospho-β-D-ribosyl)imidazole, an intermdiate in purine biosynthesis, two enzymatic steps, catalyzed by ThiC and ThiD, produce 4-amino-2-methyl-5-(diphosphomethyl)pyrimidine. The first reaction is one of the most complicated rearrangement reactions known. The ThiC enzyme belongs to the radical SAM family, all members of which utilize S-adenosyl-L-methionine (SAM) to generate an 5'-deoxyadenosyl radical that in turn serves as an oxidant for a wide variety of enzymatic reactions [PMID 18953358]. The first stage of catalysis is the reduction of SAM to produce L-methionine and a 5-deoxyadenosyl radical, which is generated at the active site. The radical reacts directly with the substrate to catalyze a complex rearrangement reaction that includes two iterative hydrogen atom abstractions (which necessitates the regeneration of the radical following the first abstraction). C1' and C3' of the substrate, which are not inorporated into the product, are converted to formate and carbon monoxide, respectively [PMID 20886485]. The second enzyme, ThiD, is a simple kinase. It is a bifunctional enzyme, and can also phosphorylate 4-amino-2-methyl-5-pyrimidinemethanol, as a part of a thiamin salvage pathway (see thiamine salvage II) [PMID 14973012].
